Folate transport and metabolism - Sphingobium chlorophenolicum
KEGG pathway sch04981
Organism: Sphingobium chlorophenolicum (Prokaryotes > Bacteria > Alphaproteobacteria > Sphingobium)
Projected from a reference pathway through KEGG orthologs, so not all of it need apply to this organism.
Class: Organismal Systems > Digestive system

Genes
- Sphch_1199: 5-formyltetrahydrofolate cyclo-ligase [K01934; EC 6.3.3.2]
- Sphch_1130: Dihydrofolate reductase [K00287; EC 1.5.1.3]
- Sphch_0626: Glycine hydroxymethyltransferase [K00600; EC 2.1.2.1]
- Sphch_1206: Thymidylate synthase [K00560; EC 2.1.1.45]
- Sphch_2811: Methionine synthase [K00548; EC 2.1.1.13]
- Sphch_2812: methionine synthase [K00548; EC 2.1.1.13]
